Methane metabolism in Enterobacter asburiae LF7a
Subsystem of AGORA2 Enterobacter asburiae LF7a, a genome-scale metabolic model of Enterobacter asburiae LF7a, version 2.01. It holds 3 reactions and 2 genes.

1. 6-phospho-3-hexuloisomerase (6P3HXI), EC 5.3.1.27
   D-arabino-6-Phospho-hex-3-ulose <-> D-Fructose 6-phosphate  (cytosol)
   Genes: g.27062.CDS.35

2. formaldehyde dehydrogenase (FALDH2), EC 1.1.1, 1.1.1.284
   hydroxymethylglutathione + NAD+ <-> S-formylglutathionate(1-) + H+ + NADH  (cytosol)
   Genes: g.27062.CDS.2353

3. S-(hydroxymethyl)glutathione:NADP+ oxidoreductase (SHMGTyOX), EC 1.1.1.284
   S-(hydroxymethyl)glutathione(1-) + NADP+ <-> S-formylglutathionate(1-) + H+ + NADPH  (cytosol)
   Genes: g.27062.CDS.2353

Genes: g.27062.CDS.35, g.27062.CDS.2353